Lipid metabolism > glycerolipid biosynthesis > phosphatidylethanolamine > extramitochondrial phosphatidylserine decarboxylation pathway > phosphatidylserine decarboxylase
Vanilla planifolia, MapMan bin assignment (PLAZA 5.0)

Identifier: 5.2.4.2.1
Parent bin: Lipid metabolism > glycerolipid biosynthesis > phosphatidylethanolamine > extramitochondrial phosphatidylserine decarboxylation pathway

Genes assigned to this bin (1):
- HPP92_019398
